One subsystem of EMBL GEMs Leuconostoc kimchii IMSNU 11154, a genome-scale metabolic model of Leuconostoc kimchii IMSNU 11154: 4 reactions and 1 gene.
The model file names no subsystems; reactions are grouped by the subsystem or pathway that their identifiers have in BiGG, VMH, KEGG or MetaCyc, so a group may be only a fragment of its pathway.

reaction | equation | compartment | EC | gene rule | PMID
Murein L,D-endopeptidase (murein5px3p) (periplasm) | H2O + Two disacharide linked murein units, pentapeptide corsslinked tripeptide (A2pm->A2pm) (middle of chain) → Two linked disacharide pentapeptide and tripeptide murein units (uncrosslinked, middle of chain) | periplasm | - | WP_013103782.1 | -
Murein lytic transglycosylase (murein4p3p) (periplasm) | Two linked disacharide tetrapeptide and tripeptide murein units (uncrosslinked, middle of chain) → N-Acetyl-D-glucosamine(anhydrous)N-Acetylmuramyl-tripeptide + N-Acetyl-D-glucosamine(anhydrous)N-Acetylmuramyl-tetrapeptide | periplasm | - | - | -
N-Acetyl-D-glucosamine(anhydrous)N-Acetylmuramyl-tripeptide amidase (periplasm) | N-Acetyl-D-glucosamine(anhydrous)N-Acetylmuramyl-tripeptide + H2O → L-alanine-D-glutamate-meso-2,6-diaminoheptanedioate + N-Acetyl-D-glucosamine(anhydrous)N-Acetylmuramic acid | periplasm | - | - | -
N-Acetyl-D-glucosamine(anhydrous)N-Acetylmuramyl-tetrapeptide amidase (periplasm) | N-Acetyl-D-glucosamine(anhydrous)N-Acetylmuramyl-tetrapeptide + H2O → L-alanine-D-glutamate-meso-2,6-diaminoheptanedioate-D-alanine + N-Acetyl-D-glucosamine(anhydrous)N-Acetylmuramic acid | periplasm | - | - | -

Subsystem: Murein Recycling